Organism: Salimicrobium flavidum. Proteins placed by automatic annotation (unreviewed entries).

Member: acyl phosphate:glycerol-3-phosphate acyltransferase (EC 2.3.1.275). Genes: plsY (SAMN05421687_101311, A0A1N7IK07)
  an acyl phosphate + sn-glycerol 3-phosphate = a 1-acyl-sn-glycero-3-phosphate + phosphate [RHEA:34075]
Member: phosphate acyltransferase (EC 2.3.1.274). Genes: plsX (SAMN05421687_101444, A0A1N7IKY9)
  a fatty acyl-[ACP] + phosphate = an acyl phosphate + holo-[ACP] [RHEA:42292]

Pathway: phospholipid metabolism (lipid metabolism) in Salimicrobium flavidum.
